# DNA damage response > nucleotide excision repair (NER) > multi-functional TFIIh complex > core module > subunit TFB4

Organism: Lupinus albus
Source: MapMan bin assignment (PLAZA 5.0)

Genes assigned to this bin (1):
- Lalb_Chr23g0270981

Identifier: 14.6.3.2.6
Parent bin: DNA damage response > nucleotide excision repair (NER) > multi-functional TFIIh complex > core module
